# Valine, leucine and isoleucine biosynthesis - Ensifer adhaerens OV14
KEGG pathway ead00290
Organism: Ensifer adhaerens OV14 (Prokaryotes > Bacteria > Alphaproteobacteria > Ensifer)
The steps and any description are KEGG's general ones. This genome's genes are matched to them by orthology.
Class: Metabolism > Amino acid metabolism

[Valine/isoleucine biosynthesis, pyruvate => valine / 2-oxobutanoate => isoleucine (module M00019, complete in this genome)]
Step 1: Pyruvate => (S)-2-Acetolactate. (S)-2-Acetolactate + CO2 <=> 2 Pyruvate (R00226, EC 2.2.1.6). Catalysed by acetolactate synthase I/II/III large subunit: ilvI (OV14_a1213), OV14_a1918, OV14_1496, ilvG (OV14_3615), OV14_a1767, OV14_b0881, ilvI (OV14_3501); acetolactate synthase I/III small subunit: ilvH (OV14_3500).
Step 2: (S)-2-Acetolactate <=> 3-Hydroxy-3-methyl-2-oxobutanoic acid (R05071, EC 1.1.1.86). Catalysed by ketol-acid reductoisomerase: ilvC (OV14_3431).
Step 3: 3-Hydroxy-3-methyl-2-oxobutanoic acid <=> (R)-2,3-Dihydroxy-3-methylbutanoate. (R)-2,3-Dihydroxy-3-methylbutanoate + NADP+ <=> 3-Hydroxy-3-methyl-2-oxobutanoic acid + NADPH + H+ (R04440, EC 1.1.1.86). Catalysed by ketol-acid reductoisomerase: ilvC.
Alternative to steps 2-3: (S)-2-Acetolactate => (R)-2,3-Dihydroxy-3-methylbutanoate. (R)-2,3-Dihydroxy-3-methylbutanoate + NADP+ <=> (S)-2-Acetolactate + NADPH + H+ (R04439, EC 1.1.1.86). Catalysed by ketol-acid reductoisomerase: ilvC.
Step 4: (R)-2,3-Dihydroxy-3-methylbutanoate => 3-Methyl-2-oxobutanoic acid. (R)-2,3-Dihydroxy-3-methylbutanoate <=> 3-Methyl-2-oxobutanoic acid + H2O (R04441, EC 4.2.1.9). Catalysed by dihydroxy-acid dehydratase: ilvD1 (OV14_0329).
Step 5: 3-Methyl-2-oxobutanoic acid => L-Valine. L-Valine + 2-Oxoglutarate <=> 3-Methyl-2-oxobutanoic acid + L-Glutamate (R01214, EC 2.6.1.42). Catalysed by branched-chain amino acid aminotransferase: OV14_1961, OV14_3787.
Step 6: New starting compound: 2-Oxobutanoate => (S)-2-Aceto-2-hydroxybutanoate. Pyruvate + 2-Oxobutanoate <=> (S)-2-Aceto-2-hydroxybutanoate + CO2 (R08648, EC 2.2.1.6). Catalysed by acetolactate synthase I/II/III large subunit: ilvI, OV14_a1918, OV14_1496, ilvG, OV14_a1767, OV14_b0881; acetolactate synthase I/III small subunit: ilvH.
Step 7: (S)-2-Aceto-2-hydroxybutanoate <=> (R)-3-Hydroxy-3-methyl-2-oxopentanoate (R05069, EC 1.1.1.86). Catalysed by ketol-acid reductoisomerase: ilvC.
Step 8: (R)-3-Hydroxy-3-methyl-2-oxopentanoate <=> (R)-2,3-Dihydroxy-3-methylpentanoate. (R)-2,3-Dihydroxy-3-methylpentanoate + NADP+ <=> (R)-3-Hydroxy-3-methyl-2-oxopentanoate + NADPH + H+ (R05068, EC 1.1.1.86). Catalysed by ketol-acid reductoisomerase: ilvC.
Step 9: (R)-2,3-Dihydroxy-3-methylpentanoate => (S)-3-Methyl-2-oxopentanoic acid. (R)-2,3-Dihydroxy-3-methylpentanoate <=> (S)-3-Methyl-2-oxopentanoic acid + H2O (R05070, EC 4.2.1.9). Catalysed by dihydroxy-acid dehydratase: ilvD1.
Step 10: (S)-3-Methyl-2-oxopentanoic acid => L-Isoleucine. L-Isoleucine + 2-Oxoglutarate <=> (S)-3-Methyl-2-oxopentanoic acid + L-Glutamate (R02199, EC 2.6.1.42). Catalysed by branched-chain amino acid aminotransferase: OV14_1961, OV14_3787.

[Leucine biosynthesis, 2-oxoisovalerate => 2-oxoisocaproate (module M00432, complete in this genome)]
Step 1: 3-Methyl-2-oxobutanoic acid + Acetyl-CoA => alpha-Isopropylmalate. alpha-Isopropylmalate + CoA <=> Acetyl-CoA + 3-Methyl-2-oxobutanoic acid + H2O (R01213, EC 2.3.3.13). Catalysed by 2-isopropylmalate synthase: leuA (OV14_3850), OV14_2136.
Step 2: alpha-Isopropylmalate <=> (2R,3S)-3-Isopropylmalate. alpha-Isopropylmalate <=> 2-Isopropylmaleate + H2O (R03968, EC 4.2.1.33). Catalysed by 3-isopropylmalate/(R)-2-methylmalate dehydratase large subunit: leuC (OV14_0722); 3-isopropylmalate/(R)-2-methylmalate dehydratase small subunit: leuD (OV14_0693). Then: (2R,3S)-3-Isopropylmalate <=> 2-Isopropylmaleate + H2O (R04001, EC 4.2.1.33). Catalysed by 3-isopropylmalate/(R)-2-methylmalate dehydratase large subunit: leuC; 3-isopropylmalate/(R)-2-methylmalate dehydratase small subunit: leuD.
Step 3: (2R,3S)-3-Isopropylmalate => 4-Methyl-2-oxopentanoate. (2R,3S)-3-Isopropylmalate + NAD+ <=> (2S)-2-Isopropyl-3-oxosuccinate + NADH + H+ (R04426, EC 1.1.1.85). Catalysed by 3-isopropylmalate dehydrogenase: leuB (OV14_b0031), leuB (OV14_0839). Then: 4-Methyl-2-oxopentanoate + CO2 <=> (2S)-2-Isopropyl-3-oxosuccinate (R01652). Non-enzymatic.

[Isoleucine biosynthesis, pyruvate => 2-oxobutanoate (module M00535, partly present)]
Step 1: Pyruvate => (R)-2-Methylmalate. Reaction R07399. No gene is listed for this step.
Step 2: (R)-2-Methylmalate => 2-Methylmaleate. (R)-2-Methylmalate <=> 2-Methylmaleate + H2O (R03896, EC 4.2.1.35). Catalysed by 3-isopropylmalate/(R)-2-methylmalate dehydratase large subunit: leuC; 3-isopropylmalate/(R)-2-methylmalate dehydratase small subunit: leuD.
Step 3: 2-Methylmaleate => D-erythro-3-Methylmalate. 2-Methylmaleate + H2O <=> D-erythro-3-Methylmalate (R03898, EC 4.2.1.35). Catalysed by 3-isopropylmalate/(R)-2-methylmalate dehydratase large subunit: leuC; 3-isopropylmalate/(R)-2-methylmalate dehydratase small subunit: leuD.
Step 4: D-erythro-3-Methylmalate => 2-Oxobutanoate. 2-Oxobutanoate + CO2 + NADH + H+ <=> D-erythro-3-Methylmalate + NAD+ (R00994, EC 1.1.1.85). Catalysed by 3-isopropylmalate dehydrogenase: leuB.

[Further reactions]
L-Threonine => 2-Oxobutanoate. L-Threonine <=> 2-Oxobutanoate + Ammonia (R00996, EC 4.3.1.19). Catalysed by threonine dehydratase: ilvA1 (OV14_b1414), ilvA2 (OV14_2805), OV14_a0968, OV14_a1609.
L-Leucine <=> 4-Methyl-2-oxopentanoate. L-Leucine + 2-Oxoglutarate <=> 4-Methyl-2-oxopentanoate + L-Glutamate (R01090, EC 2.6.1.42). Catalysed by branched-chain amino acid aminotransferase: OV14_1961, OV14_3787.

[Modules complete in this genome]
Valine/isoleucine biosynthesis, pyruvate => valine / 2-oxobutanoate => isoleucine (M00019)
Isoleucine biosynthesis, threonine => 2-oxobutanoate => isoleucine (M00570)
Leucine biosynthesis, 2-oxoisovalerate => 2-oxoisocaproate (M00432)
